One subsystem of EMBL GEMs Bosea vaviloviae SD260, a genome-scale metabolic model of Bosea vaviloviae SD260: 58 reactions and 39 genes.
The model file names no subsystems; reactions are grouped by the subsystem or pathway that their identifiers have in BiGG, VMH, KEGG or MetaCyc, so a group may be only a fragment of its pathway.

1. Acyl-CoA dehydrogenase (butanoyl-CoA), EC 1.3.99.3
   Butanoyl-CoA + Flavin adenine dinucleotide oxidized <=> Crotonoyl-CoA + Flavin adenine dinucleotide reduced  (cytosol)
   Genes: WP_054207065.1 or WP_054207066.1 or WP_054207397.1 or WP_054207581.1 or WP_054209687.1 or WP_082365031.1

2. 3-hydroxyacyl-CoA dehydratase (3-hydroxybutanoyl-CoA), EC 4.2.1.55
   (S)-3-Hydroxybutanoyl-CoA <=> Crotonoyl-CoA + H2O  (cytosol)
   Genes: WP_054207067.1 or WP_054207809.1 or WP_054208635.1 or WP_054209685.1 or WP_054209920.1 or WP_054210348.1 or WP_054211900.1 or WP_054212159.1 or WP_082365637.1

3. Acyl-CoA dehydrogenase (hexanoyl-CoA), EC 1.3.99.3
   Flavin adenine dinucleotide oxidized + Hexanoyl-CoA (n-C6:0CoA) <=> Flavin adenine dinucleotide reduced + Trans-Hex-2-enoyl-CoA  (cytosol)
   Genes: WP_054207065.1 or WP_054207066.1 or WP_054207397.1 or WP_054207581.1 or WP_054209687.1 or WP_082365031.1

4. 3-hydroxyacyl-CoA dehydratase (3-hydroxyhexanoyl-CoA), EC 4.2.1.74
   (S)-3-Hydroxyhexanoyl-CoA <=> H2O + Trans-Hex-2-enoyl-CoA  (cytosol)
   Genes: WP_054207067.1 or WP_054207809.1 or WP_054208635.1 or WP_054209685.1 or WP_054210348.1 or WP_054211900.1 or WP_054212159.1 or WP_082365637.1

5. Acyl-CoA dehydrogenase (octanoyl-CoA), EC 1.3.99.3
   Flavin adenine dinucleotide oxidized + Octanoyl-CoA (n-C8:0CoA) <=> Flavin adenine dinucleotide reduced + Trans-Oct-2-enoyl-CoA  (cytosol)
   Genes: WP_054207065.1 or WP_054207066.1 or WP_054207397.1 or WP_054207581.1 or WP_054209687.1

6. 3-hydroxyacyl-CoA dehydratase (3-hydroxyoctanoyl-CoA), EC 4.2.1.74
   (S)-3-Hydroxyoctanoyl-CoA <=> H2O + Trans-Oct-2-enoyl-CoA  (cytosol)
   Genes: WP_054207067.1 or WP_054207809.1 or WP_054208635.1 or WP_054209685.1 or WP_054210348.1 or WP_054211900.1 or WP_054212159.1 or WP_082365637.1

7. Acyl-CoA dehydrogenase (dodecanoyl-CoA), EC 1.3.99.3
   Dodecanoyl-CoA (n-C12:0CoA) + Flavin adenine dinucleotide oxidized => Trans-Dodec-2-enoyl-CoA + Flavin adenine dinucleotide reduced  (cytosol)
   Genes: WP_054207065.1 or WP_054207066.1 or WP_054207397.1 or WP_054207581.1 or WP_054209687.1

8. 3-hydroxyacyl-CoA dehydratase (3-hydroxydodecanoyl-CoA), EC 4.2.1.74
   (S)-3-Hydroxydodecanoyl-CoA <=> Trans-Dodec-2-enoyl-CoA + H2O  (cytosol)
   Genes: WP_054207067.1 or WP_054207809.1 or WP_054208635.1 or WP_054209685.1 or WP_054210348.1 or WP_054211900.1 or WP_082365637.1

9. Acyl-CoA dehydrogenase (tetradecanoyl-CoA), EC 1.3.99.3
   Flavin adenine dinucleotide oxidized + Tetradecanoyl-CoA (n-C14:0CoA) <=> Flavin adenine dinucleotide reduced + Trans-Tetradec-2-enoyl-CoA  (cytosol)
   Genes: WP_054207065.1 or WP_054207066.1 or WP_054207397.1 or WP_054207581.1 or WP_054209687.1

10. 3-cis-2-trans-enoyl-CoA isomerase, EC 5.3.3.8
   Tetradecenoyl-CoA (n-C14:1CoA) <=> Trans-Tetradec-2-enoyl-CoA  (cytosol)
   Genes: WP_054207067.1 or WP_054207809.1 or WP_054208635.1 or WP_054209685.1 or WP_054211781.1 or WP_054211900.1 or WP_082365637.1

11. 3-hydroxyacyl-CoA dehydratase (3-hydroxytetradecanoyl-CoA), EC 4.2.1.74
   (S)-3-Hydroxytetradecanoyl-CoA <=> H2O + Trans-Tetradec-2-enoyl-CoA  (cytosol)
   Genes: WP_054207067.1 or WP_054207809.1 or WP_054208635.1 or WP_054209685.1 or WP_054210348.1 or WP_054211900.1 or WP_054212159.1 or WP_082365637.1

12. Acyl-CoA dehydrogenase (octadecanoyl-CoA)
   Flavin adenine dinucleotide oxidized + Stearoyl-CoA (n-C18:0CoA) <=> Flavin adenine dinucleotide reduced + Trans-Octadec-2-enoyl-CoA  (cytosol)
   Genes: WP_054207065.1 or WP_054207066.1 or WP_054207397.1 or WP_054207581.1 or WP_054209687.1

13. 3-cis-2-trans-enoyl-CoA isomerase, EC 5.3.3.8
   Octadecenoyl-CoA (n-C18:1CoA) <=> Trans-Octadec-2-enoyl-CoA  (cytosol)
   Genes: WP_054207067.1 or WP_054207809.1 or WP_054208635.1 or WP_054209685.1 or WP_054211781.1 or WP_054211900.1 or WP_082365637.1

14. 3-hydroxyacyl-CoA dehydratase (3-hydroxyoctadecanoyl-CoA), EC 4.2.1.134
   (S)-3-Hydroxyoctadecanoyl-CoA <=> H2O + Trans-Octadec-2-enoyl-CoA  (cytosol)
   Genes: WP_054207067.1 or WP_054207809.1 or WP_054208635.1 or WP_054209685.1 or WP_054211900.1 or WP_082365637.1

15. 3-cis-2-trans-enoyl-CoA isomerase, EC 5.3.3.8
   Hexadecenoyl-CoA (n-C16:1CoA) <=> Trans-Hexadec-2-enoyl-CoA  (cytosol)
   Genes: WP_054207067.1 or WP_054207809.1 or WP_054208635.1 or WP_054209685.1 or WP_054211781.1 or WP_054211900.1 or WP_082365637.1

16. Acyl-CoA dehydrogenase (hexadecanoyl-CoA), EC 1.3.99.3
   Flavin adenine dinucleotide oxidized + Palmitoyl-CoA (n-C16:0CoA) <=> Flavin adenine dinucleotide reduced + Trans-Hexadec-2-enoyl-CoA  (cytosol)
   Genes: WP_054207065.1 or WP_054207066.1 or WP_054207397.1 or WP_054207581.1 or WP_054209687.1

17. 3-hydroxyacyl-CoA dehydratase (3-hydroxyhexadecanoyl-CoA), EC 4.2.1.74
   (S)-3-Hydroxyhexadecanoyl-CoA <=> H2O + Trans-Hexadec-2-enoyl-CoA  (cytosol)
   Genes: WP_054207067.1 or WP_054207809.1 or WP_054208635.1 or WP_054209685.1 or WP_054210348.1 or WP_054211900.1 or WP_054212159.1 or WP_082365637.1

18. Acetyl-CoA C-acetyltransferase, EC 2.3.1.9
   2 Acetyl-CoA <=> Acetoacetyl-CoA + Coenzyme A  (cytosol)
   Genes: WP_054207310.1 or WP_054209693.1 or WP_054209887.1 or WP_054209919.1 or WP_054210919.1

19. 3-hydroxyacyl-CoA dehydrogenase (acetoacetyl-CoA), EC 1.1.1.35
   Acetoacetyl-CoA + H+ + Nicotinamide adenine dinucleotide - reduced <=> (S)-3-Hydroxybutanoyl-CoA + Nicotinamide adenine dinucleotide  (cytosol)
   Genes: WP_054208759.1 or WP_082365303.1 or WP_082365637.1

20. 3-hydroxyacyl-CoA dehydrogenase (acetoacetyl-CoA), EC 1.1.1.35
   (S)-3-Hydroxybutanoyl-CoA + Nicotinamide adenine dinucleotide => Acetoacetyl-CoA + H+ + Nicotinamide adenine dinucleotide - reduced  (cytosol)
   Genes: WP_054209920.1 or WP_054211781.1 or WP_054211801.1 or WP_082365637.1

21. Acetyl-CoA C-acyltransferase (butanoyl-CoA) (r), EC 2.3.1.9
   Acetyl-CoA + Butanoyl-CoA <=> 3-Oxohexanoyl-CoA + Coenzyme A  (cytosol)
   Genes: WP_054207310.1

22. 3-hydroxyacyl-CoA dehydrogenase (3-oxohexanoyl-CoA), EC 1.1.1.35
   3-Oxohexanoyl-CoA + H+ + Nicotinamide adenine dinucleotide - reduced <=> (S)-3-Hydroxyhexanoyl-CoA + Nicotinamide adenine dinucleotide  (cytosol)
   Genes: WP_054208759.1 or WP_082365303.1 or WP_082365637.1

23. 3-hydroxyacyl-CoA dehydrogenase (3-oxohexanoyl-CoA), EC 1.1.1.35
   (S)-3-Hydroxyhexanoyl-CoA + Nicotinamide adenine dinucleotide => 3-Oxohexanoyl-CoA + H+ + Nicotinamide adenine dinucleotide - reduced  (cytosol)
   Genes: WP_054211781.1 or WP_054211801.1 or WP_082365637.1

24. Acetyl-CoA C-acyltransferase (hexanoyl-CoA) (r), EC 2.3.1.9
   Acetyl-CoA + Hexanoyl-CoA (n-C6:0CoA) <=> 3-Oxooctanoyl-CoA + Coenzyme A  (cytosol)
   Genes: WP_054207310.1

25. 3-hydroxyacyl-CoA dehydrogenase (3-oxooctanoyl-CoA), EC 1.1.1.35
   3-Oxooctanoyl-CoA + H+ + Nicotinamide adenine dinucleotide - reduced <=> (S)-3-Hydroxyoctanoyl-CoA + Nicotinamide adenine dinucleotide  (cytosol)
   Genes: WP_054208759.1 or WP_082365303.1 or WP_082365637.1

26. 3-hydroxyacyl-CoA dehydrogenase (3-oxooctanoyl-CoA), EC 1.1.1.35
   (S)-3-Hydroxyoctanoyl-CoA + Nicotinamide adenine dinucleotide => 3-Oxooctanoyl-CoA + H+ + Nicotinamide adenine dinucleotide - reduced  (cytosol)
   Genes: WP_054211781.1 or WP_054211801.1 or WP_082365637.1

27. Acetyl-CoA C-acyltransferase (octanoyl-CoA) (r), EC 2.3.1.9
   Acetyl-CoA + Octanoyl-CoA (n-C8:0CoA) <=> 3-Oxodecanoyl-CoA + Coenzyme A  (cytosol)
   Genes: WP_054207310.1

28. 3-hydroxyacyl-CoA dehydrogenase (3-oxodecanoyl-CoA), EC 1.1.1.35
   3-Oxodecanoyl-CoA + H+ + Nicotinamide adenine dinucleotide - reduced <=> (S)-3-Hydroxydecanoyl-CoA + Nicotinamide adenine dinucleotide  (cytosol)
   Genes: WP_054208759.1 or WP_082365303.1 or WP_082365637.1

29. 3-hydroxyacyl-CoA dehydratase (3-hydroxydecanoyl-CoA), EC 4.2.1.74
   (S)-3-Hydroxydecanoyl-CoA <=> Trans-Dec-2-enoyl-CoA + H2O  (cytosol)
   Genes: WP_054207067.1 or WP_054207809.1 or WP_054208635.1 or WP_054209685.1 or WP_054210348.1 or WP_054211900.1 or WP_054212159.1 or WP_082365637.1

30. Acyl-CoA dehydrogenase (decanoyl-CoA), EC 1.3.99.3
   Decanoyl-CoA (n-C10:0CoA) + Flavin adenine dinucleotide oxidized <=> Trans-Dec-2-enoyl-CoA + Flavin adenine dinucleotide reduced  (cytosol)
   Genes: WP_054207065.1 or WP_054207066.1 or WP_054207397.1 or WP_054207581.1 or WP_054209687.1

31. 3-hydroxyacyl-CoA dehydrogenase (3-oxodecanoyl-CoA), EC 1.1.1.35
   (S)-3-Hydroxydecanoyl-CoA + Nicotinamide adenine dinucleotide => 3-Oxodecanoyl-CoA + H+ + Nicotinamide adenine dinucleotide - reduced  (cytosol)
   Genes: WP_054211781.1 or WP_054211801.1 or WP_082365637.1

32. Acetyl-CoA C-acyltransferase (decanoyl-CoA) (r), EC 2.3.1.9
   3-Oxododecanoyl-CoA + Coenzyme A => Acetyl-CoA + Decanoyl-CoA (n-C10:0CoA)  (cytosol)
   Genes: WP_054207310.1

33. Acetyl-CoA C-acyltransferase (dodecanoyl-CoA) (r), EC 2.3.1.9
   Acetyl-CoA + Dodecanoyl-CoA (n-C12:0CoA) <=> 3-Oxotetradecanoyl-CoA + Coenzyme A  (cytosol)
   Genes: WP_054207310.1

34. 3-hydroxyacyl-CoA dehydrogenase (3-oxotetradecanoyl-CoA), EC 1.1.1.35
   3-Oxotetradecanoyl-CoA + H+ + Nicotinamide adenine dinucleotide - reduced <=> (S)-3-Hydroxytetradecanoyl-CoA + Nicotinamide adenine dinucleotide  (cytosol)
   Genes: WP_054208759.1 or WP_082365303.1 or WP_082365637.1

35. 3-hydroxyacyl-CoA dehydrogenase (3-oxotetradecanoyl-CoA), EC 1.1.1.35
   (S)-3-Hydroxytetradecanoyl-CoA + Nicotinamide adenine dinucleotide => 3-Oxotetradecanoyl-CoA + H+ + Nicotinamide adenine dinucleotide - reduced  (cytosol)
   Genes: WP_054211781.1 or WP_054211801.1 or WP_082365637.1

36. Acetyl-CoA C-acyltransferase (tetradecanoyl-CoA) (r), EC 2.3.1.9
   Acetyl-CoA + Tetradecanoyl-CoA (n-C14:0CoA) <=> 3-Oxohexadecanoyl-CoA + Coenzyme A  (cytosol)
   Genes: WP_054207310.1

37. 3-hydroxyacyl-CoA dehydrogenase (3-oxohexadecanoyl-CoA), EC 1.1.1.35
   3-Oxohexadecanoyl-CoA + H+ + Nicotinamide adenine dinucleotide - reduced <=> (S)-3-Hydroxyhexadecanoyl-CoA + Nicotinamide adenine dinucleotide  (cytosol)
   Genes: WP_054208759.1 or WP_082365303.1 or WP_082365637.1

38. 3-hydroxyacyl-CoA dehydrogenase (3-oxohexadecanoyl-CoA), EC 1.1.1.35
   (S)-3-Hydroxyhexadecanoyl-CoA + Nicotinamide adenine dinucleotide => 3-Oxohexadecanoyl-CoA + H+ + Nicotinamide adenine dinucleotide - reduced  (cytosol)
   Genes: WP_054211781.1 or WP_054211801.1 or WP_082365637.1

39. Acetyl-CoA acyltransferase (hexadecanoyl-CoA), (r)
   3-Oxooctadecanoyl-CoA + Coenzyme A <=> Acetyl-CoA + Palmitoyl-CoA (n-C16:0CoA)  (cytosol)
   Genes: WP_054207310.1

40. Acetyl-CoA carboxylase, EC 6.4.1.2
   Acetyl-CoA + ATP + Bicarbonate => ADP + H+ + Malonyl-CoA + Phosphate  (cytosol)
   Genes: WP_054209001.1 and WP_054210394.1 and WP_054211298.1 and WP_054211299.1

41. Malonyl-CoA-ACP transacylase, EC 2.3.1.86
   Acyl carrier protein + Malonyl-CoA <=> Coenzyme A + Malonyl-[acyl-carrier protein]  (cytosol)
   Genes: WP_054207919.1

42. Fatty acid biosynthesis (n-C12:0)
   Acetoacetyl-ACP + 14 H+ + 4 Malonyl-[acyl-carrier protein] + 10 Nicotinamide adenine dinucleotide phosphate - reduced => 4 Acyl carrier protein + 4 CO2 + Dodecanoyl-ACP (n-C12:0ACP) + 5 H2O + 10 Nicotinamide adenine dinucleotide phosphate  (cytosol)
   Genes: (WP_054144085.1 and WP_054207920.1 and WP_054208016.1 and WP_054208364.1) or (WP_054144085.1 and WP_054207920.1 and WP_054208364.1 and WP_054209141.1) or (WP_054207920.1 and WP_054207949.1 and WP_054208016.1 and WP_054208364.1) or (WP_054207920.1 and WP_054207949.1 and WP_054208364.1 and WP_054209141.1)

43. Acetyl-CoA ACP transacylase, EC 2.3.1.86
   Acyl carrier protein + Acetyl-CoA <=> Acetyl-ACP + Coenzyme A  (cytosol)
   Genes: WP_054208016.1 or WP_054209141.1 or WP_054209855.1 or (WP_054207921.1 and WP_054209855.1)

44. Beta-ketoacyl-ACP synthase, EC 2.3.1.86
   Acetyl-ACP + H+ + Malonyl-[acyl-carrier protein] => Acyl carrier protein + Acetoacetyl-ACP + CO2  (cytosol)
   Genes: WP_054208016.1 or WP_054209141.1 or WP_054209855.1

45. Fatty acid biosynthesis (n-C14:0)
   Acetoacetyl-ACP + 17 H+ + 5 Malonyl-[acyl-carrier protein] + 12 Nicotinamide adenine dinucleotide phosphate - reduced => 5 Acyl carrier protein + 5 CO2 + 6 H2O + Myristoyl-ACP (n-C14:0ACP) + 12 Nicotinamide adenine dinucleotide phosphate  (cytosol)
   Genes: (WP_054144085.1 and WP_054207920.1 and WP_054208016.1 and WP_054208364.1) or (WP_054144085.1 and WP_054207920.1 and WP_054208364.1 and WP_054209141.1) or (WP_054207920.1 and WP_054207949.1 and WP_054208016.1 and WP_054208364.1) or (WP_054207920.1 and WP_054207949.1 and WP_054208364.1 and WP_054209141.1)

46. Fatty acid biosynthesis (n-C14:1)
   Acetoacetyl-ACP + 16 H+ + 5 Malonyl-[acyl-carrier protein] + 11 Nicotinamide adenine dinucleotide phosphate - reduced => 5 Acyl carrier protein + 5 CO2 + 6 H2O + 11 Nicotinamide adenine dinucleotide phosphate + Cis-tetradec-7-enoyl-[acyl-carrier protein] (n-C14:1)  (cytosol)
   Genes: WP_054144085.1 and WP_054207920.1 and WP_054207949.1 and WP_054208364.1 and WP_054209141.1

47. Fatty acid biosynthesis (n-C16:0)
   Acetoacetyl-ACP + 20 H+ + 6 Malonyl-[acyl-carrier protein] + 14 Nicotinamide adenine dinucleotide phosphate - reduced => 6 Acyl carrier protein + 6 CO2 + 7 H2O + 14 Nicotinamide adenine dinucleotide phosphate + Palmitoyl-ACP (n-C16:0ACP)  (cytosol)
   Genes: (WP_054144085.1 and WP_054207920.1 and WP_054208016.1 and WP_054208364.1) or (WP_054144085.1 and WP_054207920.1 and WP_054208364.1 and WP_054209141.1) or (WP_054207920.1 and WP_054207949.1 and WP_054208016.1 and WP_054208364.1) or (WP_054207920.1 and WP_054207949.1 and WP_054208364.1 and WP_054209141.1)

48. Fatty acid biosynthesis (n-C16:1)
   Acetoacetyl-ACP + 19 H+ + 6 Malonyl-[acyl-carrier protein] + 13 Nicotinamide adenine dinucleotide phosphate - reduced => 6 Acyl carrier protein + 6 CO2 + 7 H2O + Cis-hexadec-9-enoyl-[acyl-carrier protein] (n-C16:1) + 13 Nicotinamide adenine dinucleotide phosphate  (cytosol)
   Genes: WP_054144085.1 and WP_054207920.1 and WP_054207949.1 and WP_054208364.1 and WP_054209141.1

49. Fatty acid biosynthesis (n-C18:1)
   Acetoacetyl-ACP + 22 H+ + 7 Malonyl-[acyl-carrier protein] + 15 Nicotinamide adenine dinucleotide phosphate - reduced => 7 Acyl carrier protein + 7 CO2 + 8 H2O + 15 Nicotinamide adenine dinucleotide phosphate + Cis-octadec-11-enoyl-[acyl-carrier protein] (n-C18:1)  (cytosol)
   Genes: WP_054144085.1 and WP_054207920.1 and WP_054207949.1 and WP_054208016.1 and WP_054208364.1 and WP_054209141.1

50. 3-hydroxy-myristoyl-ACP synthesis
   Dodecanoyl-ACP (n-C12:0ACP) + 2 H+ + Malonyl-[acyl-carrier protein] + Nicotinamide adenine dinucleotide phosphate - reduced => (R)-3-Hydroxytetradecanoyl-[acyl-carrier protein] + Acyl carrier protein + CO2 + Nicotinamide adenine dinucleotide phosphate  (cytosol)
   Genes: (WP_054207920.1 and WP_054208016.1) or (WP_054207920.1 and WP_054209141.1)

51. Beta-ketoacyl-ACP synthase (2), EC 2.3.1.180
   Acetyl-CoA + H+ + Malonyl-[acyl-carrier protein] => Acetoacetyl-ACP + CO2 + Coenzyme A  (cytosol)
   Genes: WP_054208016.1 or WP_054209855.1

52. Malonyl-ACP decarboxylase, EC 4.1.1.87
   H+ + Malonyl-[acyl-carrier protein] => Acetyl-ACP + CO2  (cytosol)
   Genes: WP_054208016.1 or WP_054209141.1 or WP_054209855.1 or WP_054211784.1

53. CDP-Diacylglycerol pyrophostatase (Ecoli)
   H2O + 0.02 CDPdiacylglycerol (E coli) => CMP + 2 H+ + 0.02 Phosphatidate (E.coli)  (cytosol)

54. CDP-Diacylglycerol synthetase (Ecoli)
   CTP + H+ + 0.02 Phosphatidate (E.coli) <=> Diphosphate + 0.02 CDPdiacylglycerol (E coli)  (cytosol)
   Genes: WP_082364998.1

55. 3-hydroxyacyl-CoA dehydrogenase (3-oxododecanoyl-CoA), EC 1.1.1.35
   3-Oxododecanoyl-CoA + H+ + Nicotinamide adenine dinucleotide - reduced <=> (S)-3-Hydroxydodecanoyl-CoA + Nicotinamide adenine dinucleotide  (cytosol)
   Genes: WP_054208759.1 or WP_082365303.1 or WP_082365637.1

56. 3-hydroxyacyl-CoA dehydrogenase (3-oxododecanoyl-CoA), EC 1.1.1.35
   (S)-3-Hydroxydodecanoyl-CoA + Nicotinamide adenine dinucleotide => 3-Oxododecanoyl-CoA + H+ + Nicotinamide adenine dinucleotide - reduced  (cytosol)
   Genes: WP_054211781.1 or WP_054211801.1 or WP_082365637.1

57. 3-hydroxyacyl-CoA dehydrogenase (3-oxooctadecanoyl-CoA), peroxisomal, EC 1.1.1.35
   3-Oxooctadecanoyl-CoA + H+ + Nicotinamide adenine dinucleotide - reduced <=> (S)-3-Hydroxyoctadecanoyl-CoA + Nicotinamide adenine dinucleotide  (cytosol)
   Genes: WP_054208759.1 or WP_082365303.1 or WP_082365637.1

58. 3-hydroxyacyl-CoA dehydrogenase (3-oxooctadecanoyl-CoA), EC 1.1.1.35
   (S)-3-Hydroxyoctadecanoyl-CoA + Nicotinamide adenine dinucleotide => 3-Oxooctadecanoyl-CoA + H+ + Nicotinamide adenine dinucleotide - reduced  (cytosol)
   Genes: WP_054211781.1 or WP_082365637.1

Genes: WP_054207310.1, WP_054209693.1, WP_054209887.1, WP_054209919.1, WP_054210919.1, WP_054209001.1, WP_054210394.1, WP_054211298.1, WP_054211299.1, WP_054207065.1, WP_054207066.1, WP_054207397.1, WP_054207581.1, WP_054209687.1, WP_082365031.1, WP_054208016.1, WP_054209141.1, WP_054209855.1, WP_054207921.1, WP_054144085.1, WP_054207920.1, WP_054208364.1, WP_054207949.1, WP_054207067.1, WP_054207809.1, WP_054208635.1, WP_054209685.1, WP_054211781.1, WP_054211900.1, WP_082365637.1, WP_082364998.1, WP_054209920.1, WP_054210348.1, WP_054212159.1, WP_054208759.1, WP_082365303.1, WP_054211801.1, WP_054211784.1, WP_054207919.1

Subsystem: Membrane Lipid Metabolism